Gut microbiome atlas model msp_1887: Tyrosine metabolism
Organism: unclassified Sutterella (metagenomic species pangenome msp_1887)
5 reactions.
The model file names no subsystems; reactions are grouped by the subsystem or pathway that their identifiers have in BiGG, VMH, KEGG or MetaCyc, so a group may be only a fragment of its pathway.

1. Homogentisate:oxygen 1,2-oxidoreductase (decyclizing) (rxn01825), EC 1.13.11.5
   O2 + Homogentisate → H+ + 4-Maleylacetoacetate  (cytosol)

2. 4-Maleylacetoacetate cis-trans-isomerase (rxn02276), EC 5.2.1.2
   4-Maleylacetoacetate ⇌ Fumarylacetoacetate  (cytosol)

3. 4-Fumarylacetoacetate fumarylhydrola (rxn00993), EC 3.7.1.2
   H2O + Fumarylacetoacetate → H+ + Fumarate + Acetoacetate  (cytosol)

4. 4-Hydroxyphenyllactate:NADP+ oxidoreductase (rxn02394), EC 1.1.1.222, 1.1.1.237
   NADPH + H+ + p-hydroxyphenylpyruvate → NADP + HPL  (cytosol)

5. 4-Hydroxyphenyllactate:NAD+ oxidoreductase (rxn02419), EC 1.1.1.237
   NADH + H+ + 3-(3,4-Dihydroxyphenyl)pyruvate → NAD + 3-(3,4-Dihydroxyphenyl)lactate  (cytosol)